UDP-alpha-D-glucuronate biosynthesis in Gluconacetobacter diazotrophicus PA1 5

Class: Nucleotide-sugar biosynthesis. Proteins placed by automatic annotation (unreviewed entries).

Sub-pathway: UDP-alpha-D-glucuronate from UDP-alpha-D-glucose
Step 1 of 1: UDP-glucose 6-dehydrogenase (EC 1.1.1.22). Genes: GDI1140 (A9HDC8), ugd (GDI2545, A9HNR2)
  UDP-alpha-D-glucose + 2 NAD(+) + H2O = UDP-alpha-D-glucuronate + 2 NADH + 3 H(+) [RHEA:23596]
